A KEGG organism pathway
Organism: Corynebacterium cystitidis (Prokaryotes > Bacteria > Actinomycetota > Corynebacterium)
Projected from a reference pathway through KEGG orthologs, so not all of it need apply to this organism.

Reaction sequence 1 (genes listed for only part of it):
(1) GTP => Formamidopyrimidine nucleoside triphosphate. Reaction R00428. No gene is listed for this step.
(2) Formamidopyrimidine nucleoside triphosphate => 2,5-Diaminopyrimidine nucleoside triphosphate. Reaction R05046. No gene is listed for this step.
(3) 2,5-Diaminopyrimidine nucleoside triphosphate => 2,5-Diamino-6-(5'-triphosphoryl-3',4'-trihydroxy-2'-oxopentyl)-amino-4-oxopyrimidine. Reaction R05048. No gene is listed for this step.
(4) 2,5-Diamino-6-(5'-triphosphoryl-3',4'-trihydroxy-2'-oxopentyl)-amino-4-oxopyrimidine => 7,8-Dihydroneopterin 3'-triphosphate. Reaction R04639. No gene is listed for this step.
(5) 7,8-Dihydroneopterin 3'-triphosphate => Dihydroneopterin phosphate. Reaction R04638. No gene is listed for this step.
(6) Dihydroneopterin phosphate => 7,8-Dihydroneopterin. Reaction R04621. No gene is listed for this step.
- Alternative to steps 5-6: 7,8-Dihydroneopterin 3'-triphosphate => 7,8-Dihydroneopterin. 7,8-Dihydroneopterin 3'-triphosphate + 3 H2O <=> 7,8-Dihydroneopterin + 3 Orthophosphate (R04620, EC 3.1.3.1). Catalysed by alkaline phosphatase: phoB (SAMEA4530656_1794).
(7) 7,8-Dihydroneopterin => 6-(Hydroxymethyl)-7,8-dihydropterin. 7,8-Dihydroneopterin <=> Glycolaldehyde + 6-(Hydroxymethyl)-7,8-dihydropterin (R03504, EC 4.1.2.25). Catalysed by 7,8-dihydroneopterin aldolase/epimerase/oxygenase: folB (SAMEA4530656_0171).
(8) 6-(Hydroxymethyl)-7,8-dihydropterin => 6-Hydroxymethyl-7,8-dihydropterin diphosphate. ATP + 6-(Hydroxymethyl)-7,8-dihydropterin <=> AMP + 6-Hydroxymethyl-7,8-dihydropterin diphosphate (R03503, EC 2.7.6.3). Catalysed by 2-amino-4-hydroxy-6-hydroxymethyldihydropteridine diphosphokinase: folK (SAMEA4530656_0172).
(9) From the product of step 7: 6-(Hydroxymethyl)-7,8-dihydropterin => Dihydropteroate. 6-(Hydroxymethyl)-7,8-dihydropterin + 4-Aminobenzoate <=> Dihydropteroate + H2O (R03066, EC 2.5.1.15). Catalysed by dihydropteroate synthase: folP1 (SAMEA4530656_0170), folP2 (SAMEA4530656_1435).
(10) From the product of step 8: 6-Hydroxymethyl-7,8-dihydropterin diphosphate => Dihydropteroate. 6-Hydroxymethyl-7,8-dihydropterin diphosphate + 4-Aminobenzoate <=> Diphosphate + Dihydropteroate (R03067, EC 2.5.1.15). Catalysed by dihydropteroate synthase: folP1, folP2.
(11) Dihydropteroate => Dihydrofolate. ATP + Dihydropteroate + L-Glutamate <=> ADP + Orthophosphate + Dihydrofolate (R02237, EC 6.3.2.12, 6.3.2.17). Catalysed by dihydrofolate synthase / folylpolyglutamate synthase: fgs (SAMEA4530656_0430).
(12) Dihydrofolate <=> Tetrahydrofolate. Tetrahydrofolate + NAD+ <=> Dihydrofolate + NADH + H+ (R00936, EC 1.5.1.3). Catalysed by dihydrofolate reductase: folA (SAMEA4530656_1645). Alternatively: Tetrahydrofolate + NADP+ <=> Dihydrofolate + NADPH + H+ (R00939, EC 1.5.1.3). Catalysed by dihydrofolate reductase: folA.

Reaction sequence 2 (genes listed for only part of it):
(1) GTP => (8S)-3',8-Cyclo-7,8-dihydroguanosine 5'-triphosphate. GTP + S-Adenosyl-L-methionine + Reduced acceptor <=> (8S)-3',8-Cyclo-7,8-dihydroguanosine 5'-triphosphate + 5'-Deoxyadenosine + L-Methionine + Acceptor (R09394, EC 4.1.99.22). Catalysed by GTP 3',8-cyclase: moaA (SAMEA4530656_1362).
(2) (8S)-3',8-Cyclo-7,8-dihydroguanosine 5'-triphosphate => Precursor Z. (8S)-3',8-Cyclo-7,8-dihydroguanosine 5'-triphosphate + H2O <=> Precursor Z + Diphosphate (R11372, EC 4.6.1.17). Catalysed by cyclic pyranopterin monophosphate synthase: moaC (SAMEA4530656_1364).
(3) Precursor Z => Molybdopterin. Precursor Z + 2 Thiocarboxy-[sulfur-carrier protein] <=> Molybdopterin + 2 Sulfur-carrier protein (R09395, EC 2.8.1.12). Catalysed by molybdopterin synthase catalytic subunit: moaE (SAMEA4530656_2385).
(4) Molybdopterin => Adenylated molybdopterin. Reaction R09726. No gene is listed for this step.
(5) Adenylated molybdopterin => Molybdoenzyme molybdenum cofactor. Adenylated molybdopterin + Molybdate <=> Molybdoenzyme molybdenum cofactor + AMP + H2O (R09735, EC 2.10.1.1). Catalysed by molybdopterin molybdotransferase: moeA_1 (SAMEA4530656_1363), moeA_2 (SAMEA4530656_1603), moeA_3 (SAMEA4530656_2383).

Further reactions:
- GTP => 2,5-Diamino-6-(5-phospho-D-ribosylamino)pyrimidin-4(3H)-one. GTP + 4 H2O <=> Formate + 2,5-Diamino-6-(5-phospho-D-ribosylamino)pyrimidin-4(3H)-one + 2 Orthophosphate (R00425, EC 3.5.4.25). Catalysed by 3,4-dihydroxy 2-butanone 4-phosphate synthase / GTP cyclohydrolase II: ribBA (SAMEA4530656_1030).
- 7,8-Dihydroneopterin => 7,8-Dihydroxanthopterin. 7,8-Dihydroneopterin + Oxygen <=> 7,8-Dihydroxanthopterin + Formate + Glycolaldehyde (R11037, EC 1.13.11.81). Catalysed by 7,8-dihydroneopterin aldolase/epimerase/oxygenase: folB.
- 7,8-Dihydroneopterin <=> 7,8-Dihydromonapterin (R11073, EC 5.1.99.8). Catalysed by 7,8-dihydroneopterin aldolase/epimerase/oxygenase: folB.
- Dihydrofolate <=> Folate. Dihydrofolate + NAD+ <=> Folate + NADH + H+ (R02235, EC 1.5.1.3). Catalysed by dihydrofolate reductase: folA.
- Folate => Tetrahydrofolate. Tetrahydrofolate + 2 NAD+ <=> Folate + 2 NADH + 2 H+ (R00937, EC 1.5.1.3). Catalysed by dihydrofolate reductase: folA.
- Tetrahydrofolate <=> THF-L-glutamate. ATP + Tetrahydrofolate + L-Glutamate <=> ADP + Orthophosphate + THF-L-glutamate (R00942, EC 6.3.2.17). Catalysed by dihydrofolate synthase / folylpolyglutamate synthase: fgs.
- Folate => Tetrahydrofolate. Tetrahydrofolate + 2 NADP+ <=> Folate + 2 NADPH + 2 H+ (R00940, EC 1.5.1.3). Catalysed by dihydrofolate reductase: folA.
- Dihydrofolate <=> Folate. Dihydrofolate + NADP+ <=> Folate + NADPH + H+ (R02236, EC 1.5.1.3). Catalysed by dihydrofolate reductase: folA.
- 7,8-Dihydrobiopterin => Tetrahydrobiopterin. Tetrahydrobiopterin + NADP+ <=> 7,8-Dihydrobiopterin + NADPH + H+ (R11765, EC 1.5.1.3). Catalysed by dihydrofolate reductase: folA.
- Molybdoenzyme molybdenum cofactor => Guanylyl molybdenum cofactor. Molybdoenzyme molybdenum cofactor + GTP <=> Guanylyl molybdenum cofactor + Diphosphate (R11581, EC 2.7.7.77). Catalysed by molybdenum cofactor guanylyltransferase: mobA (SAMEA4530656_1365).
- Chorismate => 4-Amino-4-deoxychorismate. Chorismate + L-Glutamine <=> 4-Amino-4-deoxychorismate + L-Glutamate (R01716, EC 2.6.1.85). Catalysed by para-aminobenzoate synthetase component I: pabB_2 (SAMEA4530656_2449).
- 4-Amino-4-deoxychorismate => 4-Aminobenzoate. 4-Amino-4-deoxychorismate <=> 4-Aminobenzoate + Pyruvate (R05553, EC 4.1.3.38). Catalysed by 4-amino-4-deoxychorismate lyase: ilvE_1 (SAMEA4530656_0244).
- THF-polyglutamate <=> THF-polyglutamate. ATP + THF-polyglutamate(n) + L-Glutamate <=> ADP + Orthophosphate + THF-polyglutamate(n+1) (R04241, EC 6.3.2.17). Catalysed by dihydrofolate synthase / folylpolyglutamate synthase: fgs.

This pathway is Folate biosynthesis - Corynebacterium cystitidis.
KEGG pathway ccys00790
Class: Metabolism > Metabolism of cofactors and vitamins
